Glycolysis in Litorivita pollutaquae

Class: Carbohydrate degradation. Proteins placed by automatic annotation (unreviewed entries).

Sub-pathway: D-glyceraldehyde 3-phosphate and glycerone phosphate from D-glucose
Step 2 of 4: glucose-6-phosphate isomerase (EC 5.3.1.9). Genes: pgi (DI396_00330, A0A2V4MRF1)
  alpha-D-glucose 6-phosphate = beta-D-fructose 6-phosphate [RHEA:11816]
Step 4 of 4: fructose-bisphosphate aldolase (EC 4.1.2.13). Genes: DI396_12235 (A0A2V4NL47)
  beta-D-fructose 1,6-bisphosphate = D-glyceraldehyde 3-phosphate + dihydroxyacetone phosphate [RHEA:14729]

Sub-pathway: D-glyceraldehyde 3-phosphate from glycerone phosphate
Step 1 of 1: triose-phosphate isomerase (EC 5.3.1.1). Genes: tpiA (DI396_00140, A0A2V4NW46)
  D-glyceraldehyde 3-phosphate = dihydroxyacetone phosphate [RHEA:18585]

Sub-pathway: pyruvate from D-glyceraldehyde 3-phosphate
Step 2 of 5: phosphoglycerate kinase (EC 2.7.2.3). Genes: pgk (DI396_00855, A0A2V4NVT3)
  (2R)-3-phosphoglycerate + ATP = (2R)-3-phospho-glyceroyl phosphate + ADP [RHEA:14801]
Step 3 of 5: phosphoglycerate mutase (2,3-diphosphoglycerate-dependent) (EC 5.4.2.11); phosphoglycerate mutase (2,3-diphosphoglycerate-independent) (EC 5.4.2.12). Genes: gpmI (DI396_10745, A0A2V4MPF7)
  (2R)-2-phosphoglycerate = (2R)-3-phosphoglycerate [RHEA:15901]
Step 4 of 5: phosphopyruvate hydratase (EC 4.2.1.11). Genes: eno (DI396_00320, A0A2V4NFY5)
  (2R)-2-phosphoglycerate = phosphoenolpyruvate + H2O [RHEA:10164]
Step 5 of 5: pyruvate kinase (EC 2.7.1.40). Genes: pyk (DI396_03160, A0A2V4N551)
  pyruvate + ATP = phosphoenolpyruvate + ADP + H(+) [RHEA:18157]
